Lipoprotein biosynthesis (signal peptide cleavage) in Intrasporangium calvum DSM 43043

Class: Protein modification. Proteins placed by automatic annotation (unreviewed entries).

Other members. Genes: lspA (Intca_1529, E6S8C2)
